Phenylpropanoid biosynthesis in Methylocystis hirsuta
Subsystem of Methylocystis_hirsuta (SergioBordel/ModelsMethanotrophs), a genome-scale metabolic model of Methylocystis hirsuta. It holds 6 reactions and 1 gene.
The model file names no subsystems; reactions are grouped by the subsystem or pathway that their identifiers have in BiGG, VMH, KEGG or MetaCyc, so a group may be only a fragment of its pathway.

1. S Adenosyl L methionine 3 4 dihydroxy trans cinnamate 3 O methyltransferase, EC 2.1.1.68
   S-Adenosyl-L-methionine + Caffeate <=> S-Adenosyl-homocysteine + H+ + Ferulate  (cytosol_0)
   Genes: 369798.4.peg.3955

2. S adenosyl L methionine 3 4 dihydroxy trans cinnamate 3 O methyltransferase, EC 2.1.1.68
   S-Adenosyl-L-methionine + 5-Hydroxyconiferaldehyde <=> S-Adenosyl-homocysteine + H+ + Sinapaldehyde  (cytosol_0)
   Genes: 369798.4.peg.3955

3. S Adenosyl L methionine 3 4 dihydroxy trans cinnamate 3 O methyltransferase, EC 2.1.1.68
   S-Adenosyl-L-methionine + 5-Hydroxyferulate <=> S-Adenosyl-homocysteine + H+ + Sinapate  (cytosol_0)
   Genes: 369798.4.peg.3955

4. S adenosyl L methionine 3 4 dihydroxy trans cinnamate 3 O methyltransferase, EC 2.1.1.68
   S-Adenosyl-L-methionine + 5-Hydroxyconiferyl alcohol <=> S-Adenosyl-homocysteine + H+ + Sinapyl alcohol  (cytosol_0)
   Genes: 369798.4.peg.3955

5. S adenosyl L methionine 3 4 dihydroxy trans cinnamate 3 O methyltransferase, EC 2.1.1.68
   S-Adenosyl-L-methionine + Caffeyl alcohol <=> S-Adenosyl-homocysteine + H+ + Coniferol  (cytosol_0)
   Genes: 369798.4.peg.3955

6. caffeic aldehyde:3,4-dihydroxy-trans-cinnamate 3-O-methyltransferase, EC 2.1.1.68
   S-Adenosyl-L-methionine + Caffeyl aldehyde <=> S-Adenosyl-homocysteine + H+ + Ferulaldehyde  (cytosol_0)